Organism: Mus musculus

Inferred computationally, by protein orthology, from the curated human pathway; names of forms and residue numbers follow that pathway's proteins.

Steps in order:

Reaction 1: Phosphorylated PKN1 binds androgen receptor (AR)
Inputs: AR:Androgens + p-T774-PKN1 (Pkn1)
Outputs: p-T774-PKN1:AR:Androgen
Takes place in: cytosol
Where:
  AR:Androgens = complex of Androgens, AR
  Androgens = any of DHTEST, TEST, 6-Dehydrotestosterone, ANDST
  DHTEST = 17beta-hydroxy-5alpha-androstan-3-one
  TEST = testosterone
  ANDST = androst-4-ene-3,17-dione
  p-T774-PKN1 (Pkn1): with O-phospho-L-threonine at 774
  p-T774-PKN1:AR:Androgen = complex of AR:Androgens, p-T774-PKN1 (Pkn1)
References, PMID: 12514133
Follows, from another pathway: PDPK1 phosphorylates PKN1,2,3
Followed by: step 2

Reaction 2: p-T774-PKN1:AR:Androgen complex translocates to the nucleus
Inputs: p-T774-PKN1:AR:Androgen [cytosol]
Outputs: p-T774-PKN1:AR:Androgen [nucleoplasm]
References, PMID: 12514133
Followed by: step 3

Reaction 3: PKN1 stimulates association of AR with NCOA2
Inputs: NCOA2 + p-T774-PKN1:AR:Androgen
Outputs: p-T774-PKN1:AR:Androgen:NCOA2
Takes place in: nucleoplasm
Where:
  p-T774-PKN1:AR:Androgen:NCOA2 = complex of NCOA2, p-T774-PKN1 (Pkn1), AR:androgens
  AR:androgens = complex of Androgen, AR
  Androgen = any of DHTEST, TEST, androst-4-en-3,17-dione, 6-Dehydrotestosterone
  androst-4-en-3,17-dione = androst-4-ene-3,17-dione
References, PMID: 12514133

Genes (3): Ar, Ncoa2, Pkn1

Name of the pathway: Activated PKN1 stimulates transcription of AR (androgen receptor) regulated genes KLK2 and KLK3
Reactome R-MMU-5625886; GO: regulation of androgen receptor signaling pathway (GO:0060765)

Part of: RHO GTPases activate PKNs

References, PMID: 16079795, 12514133, 18066052